Pathway: Proteasome - Stygiolobus caldivivus
KEGG pathway csty03050
Organism: Stygiolobus caldivivus (Prokaryotes > Archaea > Thermoproteota > Stygiolobus)
Derived from the reference map by orthology, which does not show that the pathway is active here.
Class: Genetic Information Processing > Folding, sorting and degradation

Genes:
* KN1_18940: nucleotidase [K03420]
* KN1_19160: proteasome subunit alpha [K03432; EC 3.4.25.1]
* KN1_18000: proteasome subunit beta [K03433; EC 3.4.25.1]
* KN1_18880: proteasome subunit beta [K03433; EC 3.4.25.1]
